One subsystem of Gut microbiome atlas model msp_0901, a genome-scale metabolic model of unclassified Blautia (metagenomic species pangenome msp_0901): 6 reactions.
The model file names no subsystems; reactions are grouped by the subsystem or pathway that their identifiers have in BiGG, VMH, KEGG or MetaCyc, so a group may be only a fragment of its pathway.

- ATP + NH3 + Undecaprenyl-diphospho-N-acetylmuramoyl-(N-acetylglucosamine)-L-alanyl-gamma-D-glutamyl-L-lysyl-D-alanyl-D-alanine → ADP + Phosphate + H+ + Undecaprenyl-diphospho-N-acetylmuramoyl-(N-acetylglucosamine)-L-alanyl-D-isoglutaminyl-L-lysyl-D-alanyl-D-alanine in the cytosol. Undecaprenyl-diphospho-N-acetylmuramoyl-(N-acetylglucosamine)- (EC 6.3.1.2), no gene assigned.
- ATP + Undecaprenol → ADP + Undecaprenylphosphate in the cytosol. ATP:undecaprenol phosphotransferase (EC 2.7.1.66), no gene assigned.
- Undecaprenylphosphate + UDPMurAc(oyl-L-Ala-D-gamma-Glu-L-Lys-D-Ala-D-Ala) ⇌ UMP + MurAc(oyl-L-Ala-D-gamma-Glu-L-Lys-D-Ala-D-Ala)-diphospho- undecaprenol in the cytosol. UDPMurAc(oyl-L-Ala-D-gamma-Glu-L-Lys-D-Ala-D-Ala):undecaprenyl- (EC 2.7.8.13), no gene assigned.
- Undecaprenylphosphate + UDP-N-acetylmuramoyl-L-alanyl-D-glutamyl-6-carboxy-L-lysyl-D-alanyl- D-alanine ⇌ UMP + Undecaprenyl-diphospho-N-acetylmuramoyl-L-alanyl-D-glutamyl-meso-2-6-diaminopimeloyl-D-alanyl-D-alanine in the cytosol. UDPMurAc(oyl-L-Ala-D-gamma-Glu-L-Lys-D-Ala-D-Ala):undecaprenyl- (EC 2.7.8.13), no gene assigned.
- UDP-N-acetylglucosamine + Undecaprenyl-diphospho-N-acetylmuramoyl-L-alanyl-D-glutamyl-meso-2-6-diaminopimeloyl-D-alanyl-D-alanine ⇌ UDP + Undecaprenyl-diphospho-N-acetylmuramoyl--N-acetylglucosamine-L-ala-D-glu-meso-2-6-diaminopimeloyl-D-ala-D-ala in the cytosol. UDP-N-acetylglucosamine-N-acetylmuramyl-(pentapeptide)pyrophosphoryl-undecaprenol N-acetylglucosamine transferase (EC 2.4.1.227), no gene assigned.
- H2O + Bactoprenyl diphosphate → Phosphate + H+ + Undecaprenylphosphate in the cytosol. Undecaprenyl-diphosphate phosphohydrolase (EC 3.6.1.27), no gene assigned.

Subsystem: Peptidoglycan biosynthesis